phosphatidylglycerol biosynthesis II (non-plastidic)

Organism: Cucumis sativus
Source: CucumberCyc enzyme list, placed on PMN pathways by enzyme name (computationally predicted pathway/genome database)

Identifier: PWY4FS-8
Pathway class: Phosphatidylglycerol Biosynthesis
Sub-pathways: CDP-diacylglycerol biosynthesis I
Evidence in the reference record: computational

Summary (from the reference record of this pathway):
The biosynthesis of phosphatidylglycerol occurs at three subcellular locations, chloroplast, mitochondrion and ER. The chloroplastidic pathway (phosphatidylglycerol biosynthesis I (plastidic)) utilizes acyl-ACP as the acyl-donor [PMID 16774646], whereas the non-chloroplastidic pathway (depicted here) uses acyl-CoA as the acyl-donor.

Reaction steps:
[CDP-diacylglycerol biosynthesis I]
1. glycerone phosphate + NAD(P)H + H+ => sn-glycerol 3-phosphate + NAD(P)+ (EC 1.1.1.94; GLYC3PDEHYDROGBIOSYN-RXN)
   no enzyme is linked to this step in the database
2. an acyl-CoA + sn-glycerol 3-phosphate => a 2-lysophosphatidate + coenzyme A (EC 2.3.1.15; RXN-1381)
   enzyme: acyl-CoA:sn-glycerol-3-phosphate 1-O-acyltransferase, encoded by Cucsa.204890, Cucsa.312830, Cucsa.339200, Cucsa.165180, Cucsa.176200, Cucsa.099550, Cucsa.185470
3. an acyl-CoA + a 2-lysophosphatidate => a phosphatidate + coenzyme A (EC 2.3.1.51; RXN-1623)
   enzyme: acyl-CoA:1-acyl-sn-glycerol-3-phosphate 2-O-acyltransferase, encoded by Cucsa.059920, Cucsa.232400, Cucsa.336840, Cucsa.240230, Cucsa.143410, Cucsa.089260, Cucsa.159690, Cucsa.274350, CUCSA.274350
4. CTP + a phosphatidate + H+ => a CDP-diacylglycerol + diphosphate (EC 2.7.7.41; CDPDIGLYSYN-RXN)
   enzyme: CTP:phosphatidate cytidyltransferase, encoded by Cucsa.120610, Cucsa.048880, Cucsa.008070, Cucsa.044800
5. a CDP-diacylglycerol + sn-glycerol 3-phosphate => CMP + a phosphatidylglycerophosphate + H+ (EC 2.7.8.5; PHOSPHAGLYPSYN-RXN)
   enzyme: phosphatidylglycerophosphate synthase, encoded by Cucsa.165860
6. a phosphatidylglycerophosphate + H2O => a phosphatidylglycerol + phosphate (EC 3.1.3.27; PGPPHOSPHA-RXN)
   enzyme: phosphatidylglycerophosphatase, encoded by Cucsa.185380

Genes (22): Cucsa.204890, Cucsa.312830, Cucsa.339200, Cucsa.165180, Cucsa.176200, Cucsa.099550, Cucsa.185470, Cucsa.059920, Cucsa.232400, Cucsa.336840, Cucsa.240230, Cucsa.143410, Cucsa.089260, Cucsa.159690, Cucsa.274350, CUCSA.274350, Cucsa.120610, Cucsa.048880, Cucsa.008070, Cucsa.044800, Cucsa.165860, Cucsa.185380
